Organism: Malus domestica
Source: MapMan bin assignment (PLAZA 5.0)

Genes assigned to this bin (1):
- MD11G1039000

MapMan bin: Coenzyme metabolism > iron-sulfur cluster assembly machinery > plastidial SUF system > assembly phase > SUF-SE sulfur transfer complex > component SUF-E1
Identifier: 7.11.1.1.2.2
Parent bin: Coenzyme metabolism > iron-sulfur cluster assembly machinery > plastidial SUF system > assembly phase > SUF-SE sulfur transfer complex
